Lipoprotein biosynthesis (signal peptide cleavage) in Enterococcus phoeniculicola ATCC BAA-412

Class: Protein modification. Proteins placed by automatic annotation (unreviewed entries).

Other members. Genes: lspA (UC3_00997, R3WE92)
